A KEGG organism pathway
Organism: Alicyclobacillus mengziensis (Prokaryotes > Bacteria > Bacilli > Alicyclobacillus)
The steps and any description are KEGG's general ones. This genome's genes are matched to them by orthology.

## Genes
  rpsA (JZ786_14425): 30S ribosomal protein S1 [K02945]
  rpsB (JZ786_12240): 30S ribosomal protein S2 [K02967]
  rpsC (JZ786_02910): 30S ribosomal protein S3 [K02982]
  rpsD (JZ786_03015): 30S ribosomal protein S4 [K02986]
  rpsD (JZ786_19765): 30S ribosomal protein S4 [K02986]
  rpsE (JZ786_02965): 30S ribosomal protein S5 [K02988]
  JZ786_01240: 30S ribosomal protein S6 [K02990]
  rpsG (JZ786_02860): 30S ribosomal protein S7 [K02992]
  rpsH (JZ786_02950): 30S ribosomal protein S8 [K02994]
  rpsI (JZ786_03040): 30S ribosomal protein S9 [K02996]
  rpsJ (JZ786_02875): 30S ribosomal protein S10 [K02946]
  rpsK (JZ786_03010): 30S ribosomal protein S11 [K02948]
  rpsL (JZ786_02855): 30S ribosomal protein S12 [K02950]
  rpsM (JZ786_03005): 30S ribosomal protein S13 [K02952]
  JZ786_02945: type Z 30S ribosomal protein S14 [K02954]
  rpsO (JZ786_12355): 30S ribosomal protein S15 [K02956]
  rpsP (JZ786_11915): 30S ribosomal protein S16 [K02959]
  rpsQ (JZ786_02925): 30S ribosomal protein S17 [K02961]
  JZ786_01230: 30S ribosomal protein S18 [K02963]
  rpsS (JZ786_02900): 30S ribosomal protein S19 [K02965]
  rpsT (JZ786_16580): 30S ribosomal protein S20 [K02968]
  JZ786_16500: 30S ribosomal protein S21 [K02970]
  rplA (JZ786_02820): 50S ribosomal protein L1 [K02863]
  rplB (JZ786_02895): 50S ribosomal protein L2 [K02886]
  rplC (JZ786_02880): 50S ribosomal protein L3 [K02906]
  rplD (JZ786_02885): 50S ribosomal protein L4 [K02926]
  rplE (JZ786_02940): 50S ribosomal protein L5 [K02931]
  rplF (JZ786_02955): 50S ribosomal protein L6 [K02933]
  rplL (JZ786_02830): 50S ribosomal protein L7/L12 [K02935]
  JZ786_01215: 50S ribosomal protein L9 [K02939]
  JZ786_02825: 50S ribosomal protein L10 [K02864]
  rplK (JZ786_02815): 50S ribosomal protein L11 [K02867]
  rplM (JZ786_03035): 50S ribosomal protein L13 [K02871]
  rplN (JZ786_02930): 50S ribosomal protein L14 [K02874]
  rplO (JZ786_02975): 50S ribosomal protein L15 [K02876]
  rplP (JZ786_02915): 50S ribosomal protein L16 [K02878]
  rplQ (JZ786_03025): 50S ribosomal protein L17 [K02879]
  rplR (JZ786_02960): 50S ribosomal protein L18 [K02881]
  rplS (JZ786_12010): 50S ribosomal protein L19 [K02884]
  rplT (JZ786_17675): 50S ribosomal protein L20 [K02887]
  rplU (JZ786_15345): 50S ribosomal protein L21 [K02888]
  rplV (JZ786_02905): 50S ribosomal protein L22 [K02890]
  rplW (JZ786_02890): 50S ribosomal protein L23 [K02892]
  rplX (JZ786_02935): 50S ribosomal protein L24 [K02895]
  rpmA (JZ786_15335): 50S ribosomal protein L27 [K02899]
  JZ786_11770: 50S ribosomal protein L28 [K02902]
  rpmC (JZ786_02920): 50S ribosomal protein L29 [K02904]
  rpmD (JZ786_02970): 50S ribosomal protein L30 [K02907]
  rpmE (JZ786_00655): 50S ribosomal protein L31 [K02909]
  rpmF (JZ786_11840): 50S ribosomal protein L32 [K02911]
  rpmG (JZ786_02800): 50S ribosomal protein L33 [K02913]
  rpmH (JZ786_01340): 50S ribosomal protein L34 [K02914]
  rpmI (JZ786_17680): 50S ribosomal protein L35 [K02916]
  rpmJ (JZ786_03000): 50S ribosomal protein L36 [K02919]
  JZ786_02850: ribosomal L7Ae/L30e/S12e/Gadd45 family protein [K07590]
  rrf (JZ786_03910): 5S ribosomal RNA [K01985]

This pathway is Ribosome - Alicyclobacillus mengziensis.
KEGG pathway afx03010
Class: Genetic Information Processing > Translation
